One subsystem of EMBL GEMs Pseudooceanicola atlanticus 22II s11g, a genome-scale metabolic model of Pseudooceanicola atlanticus 22II s11g: 8 reactions and 9 genes.
The model file names no subsystems; reactions are grouped by the subsystem or pathway that their identifiers have in BiGG, VMH, KEGG or MetaCyc, so a group may be only a fragment of its pathway.

1. Glycerate kinase, EC 2.7.1.31
   ATP + (R)-Glycerate => D-Glycerate 2-phosphate + ADP + H+  (cytosol)
   Genes: WP_043747068.1

2. Phosphoglycerate dehydrogenase, EC 1.1.1.95
   3-Phospho-D-glycerate + NAD+ => 3-Phosphohydroxypyruvate + H+ + NADH  (cytosol)
   Genes: serA [WP_043747042_1]

3. Phosphoserine transaminase, EC 2.6.1.52
   3-Phosphohydroxypyruvate + L-Glutamate => 2-Oxoglutarate + O-Phospho-L-serine  (cytosol)
   Genes: HF937_RS07145 [WP_043747040_1]

4. Phosphoserine phosphatase (L-serine), EC 3.1.3.3
   H2O + O-Phospho-L-serine => Phosphate + L-Serine  (cytosol)
   Genes: serB [WP_043747037_1]

5. Glycine hydroxymethyltransferase, reversible, EC 2.1.2.1
   L-Serine + 5,6,7,8-Tetrahydrofolate <=> Glycine + H2O + 5,10-Methylenetetrahydrofolate  (cytosol)
   Genes: glyA [WP_043748173_1]

6. L-serine deaminase, EC 4.3.1.19
   L-Serine => Ammonium + Pyruvate  (cytosol)
   Genes: eutB [WP_043743641_1] or HF937_RS11130 [WP_043744235_1] or HF937_RS05005 [WP_043745963_1]

7. D-serine deaminase, EC 4.3.1.18
   D-Serine => Ammonium + Pyruvate  (cytosol)
   Genes: HF937_RS05005 [WP_043745963_1]

8. L-threonine dehydrogenase, EC 1.1.1.103
   NAD+ + L-Threonine => L-2-Amino-3-oxobutanoate + H+ + NADH  (cytosol)
   Genes: HF937_RS04455 [WP_043753198_1]

Genes: glyA, WP_043747068.1, serA, HF937_RS07145, serB, HF937_RS05005, eutB, HF937_RS11130, HF937_RS04455

Subsystem: Glycine and Serine Metabolism